XMP biosynthesis via de novo pathway in Marinobacter halophilus

Class: Purine metabolism. Proteins placed by automatic annotation (unreviewed entries).

Sub-pathway: XMP from IMP
Step 1 of 1: IMP dehydrogenase (EC 1.1.1.205). Genes: guaB (C7H08_15765, A0A2T1KAH3)
  IMP + NAD(+) + H2O = XMP + NADH + H(+) [RHEA:11708]
